Transport in unclassified Ruminococcaceae (metagenomic species pangenome msp_0669)
Subsystem of Gut microbiome atlas model msp_0669, a genome-scale metabolic model of unclassified Ruminococcaceae (metagenomic species pangenome msp_0669). It holds 154 reactions.
The model file names no subsystems; reactions are grouped by the subsystem or pathway that their identifiers have in BiGG, VMH, KEGG or MetaCyc, so a group may be only a fragment of its pathway.

- Cl- [boundary] <=> Cl- [cytosol]. t_Cl, no gene assigned.
- Sulfate [boundary] <=> Sulfate [cytosol]. t_Sulfate, no gene assigned.
- Cu2+ [boundary] <=> Cu2+ [cytosol]. t_Cu2+, no gene assigned.
- Mg [boundary] <=> Mg [cytosol]. t_Mg, no gene assigned.
- Ca2+ [boundary] <=> Ca2+ [cytosol]. t_Ca2+, no gene assigned.
- NH3 [boundary] <=> NH3 [cytosol]. t_NH3, no gene assigned.
- H2O [boundary] <=> H2O [cytosol]. t_H2O, no gene assigned.
- Biomass [boundary] <=> Biomass [cytosol]. t_Biomass, no gene assigned.
- Butyrate [boundary] <=> Butyrate [cytosol]. t_Butyrate, no gene assigned.
- D-Lactate [boundary] <=> D-Lactate [cytosol]. t_D-Lactate, no gene assigned.
- Ethanol [boundary] <=> Ethanol [cytosol]. t_Ethanol, no gene assigned.
- Formate [boundary] <=> Formate [cytosol]. t_Formate, no gene assigned.
- H2 [boundary] <=> H2 [cytosol]. t_H2, no gene assigned.
- L-Lactate [boundary] <=> L-Lactate [cytosol]. t_L-Lactate, no gene assigned.
- Nitrite [boundary] <=> Nitrite [cytosol]. t_Nitrite, no gene assigned.
- Phosphate [boundary] <=> Phosphate [cytosol]. t_Phosphate, no gene assigned.
- Propionate [boundary] <=> Propionate [cytosol]. t_Propionate, no gene assigned.
- O2 [boundary] <=> O2 [cytosol]. t_O2, no gene assigned.
- D-Glucose [boundary] <=> D-Glucose [cytosol]. t_D-Glucose, no gene assigned.
- CO2 [boundary] <=> CO2 [cytosol]. t_CO2, no gene assigned.
- Acetate [boundary] <=> Acetate [cytosol]. t_Acetate, no gene assigned.
- Succinate [boundary] <=> Succinate [cytosol]. t_Succinate, no gene assigned.
- H2S [boundary] <=> H2S [cytosol]. t_H2S, no gene assigned.
- Fe2+ [boundary] <=> Fe2+ [cytosol]. t_Fe2, no gene assigned.
- fe3 [boundary] <=> fe3 [cytosol]. t_fe3, no gene assigned.
- Acetaldehyde [boundary] <=> Acetaldehyde [cytosol]. t_Acetaldehyde, no gene assigned.
- Adenosine [boundary] <=> Adenosine [cytosol]. t_Adenosine, no gene assigned.
- AMP [boundary] <=> AMP [cytosol]. t_AMP, no gene assigned.
- Amylotriose [boundary] <=> Amylotriose [cytosol]. t_Amylotriose, no gene assigned.
- BIOT [boundary] <=> BIOT [cytosol]. t_BIOT, no gene assigned.
- Choline [boundary] <=> Choline [cytosol]. t_Choline, no gene assigned.
- Cytidine [boundary] <=> Cytidine [cytosol]. t_Cytidine, no gene assigned.
- Cytosine [boundary] <=> Cytosine [cytosol]. t_Cytosine, no gene assigned.
- D-Alanine [boundary] <=> D-Alanine [cytosol]. t_DAlanine, no gene assigned.
- Deoxyadenosine [boundary] <=> Deoxyadenosine [cytosol]. t_Deoxyadenosine, no gene assigned.
- Deoxycytidine [boundary] <=> Deoxycytidine [cytosol]. t_Deoxycytidine, no gene assigned.
- Deoxyguanosine [boundary] <=> Deoxyguanosine [cytosol]. t_Deoxyguanosine, no gene assigned.
- Deoxyinosine [boundary] <=> Deoxyinosine [cytosol]. t_Deoxyinosine, no gene assigned.
- Deoxyuridine [boundary] <=> Deoxyuridine [cytosol]. t_Deoxyuridine, no gene assigned.
- D-Ribose [boundary] <=> D-Ribose [cytosol]. t_DRibose, no gene assigned.
- D-Serine [boundary] <=> D-Serine [cytosol]. t_DSerine, no gene assigned.
- Glycerol [boundary] <=> Glycerol [cytosol]. t_Glycerol, no gene assigned.
- GSH [boundary] <=> GSH [cytosol]. t_GSH, no gene assigned.
- Guanine [boundary] <=> Guanine [cytosol]. t_Guanine, no gene assigned.
- H2S2O3 [boundary] <=> H2S2O3 [cytosol]. t_H2S2O3, no gene assigned.
- Heme [boundary] <=> Heme [cytosol]. t_Heme, no gene assigned.
- Homocysteine [boundary] <=> Homocysteine [cytosol]. t_Homocysteine, no gene assigned.
- HYXN [boundary] <=> HYXN [cytosol]. t_HYXN, no gene assigned.
- Inosine [boundary] <=> Inosine [cytosol]. t_Inosine, no gene assigned.
- LACT [boundary] <=> LACT [cytosol]. t_LACT, no gene assigned.
- L-Alanine [boundary] <=> L-Alanine [cytosol]. t_LAlanine, no gene assigned.
- L-Arabinose [boundary] <=> L-Arabinose [cytosol]. t_LArabinose, no gene assigned.
- L-Arginine [boundary] <=> L-Arginine [cytosol]. t_LArginine, no gene assigned.
- L-Asparagine [boundary] <=> L-Asparagine [cytosol]. t_LAsparagine, no gene assigned.
- L-Aspartate [boundary] <=> L-Aspartate [cytosol]. t_LAspartate, no gene assigned.
- L-Cysteine [boundary] <=> L-Cysteine [cytosol]. t_LCysteine, no gene assigned.
- L-Glutamate [boundary] <=> L-Glutamate [cytosol]. t_LGlutamate, no gene assigned.
- L-Glutamine [boundary] <=> L-Glutamine [cytosol]. t_LGlutamine, no gene assigned.
- L-Histidine [boundary] <=> L-Histidine [cytosol]. t_LHistidine, no gene assigned.
- L-Inositol [boundary] <=> L-Inositol [cytosol]. t_LInositol, no gene assigned.
- L-Isoleucine [boundary] <=> L-Isoleucine [cytosol]. t_LIsoleucine, no gene assigned.
- L-Leucine [boundary] <=> L-Leucine [cytosol]. t_LLeucine, no gene assigned.
- L-Lysine [boundary] <=> L-Lysine [cytosol]. t_LLysine, no gene assigned.
- L-Methionine [boundary] <=> L-Methionine [cytosol]. t_LMethionine, no gene assigned.
- L-Phenylalanine [boundary] <=> L-Phenylalanine [cytosol]. t_LPhenylalanine, no gene assigned.
- L-Threonine [boundary] <=> L-Threonine [cytosol]. t_LThreonine, no gene assigned.
- L-Tryptophan [boundary] <=> L-Tryptophan [cytosol]. t_LTryptophan, no gene assigned.
- L-Tyrosine [boundary] <=> L-Tyrosine [cytosol]. t_LTyrosine, no gene assigned.
- L-Valine [boundary] <=> L-Valine [cytosol]. t_LValine, no gene assigned.
- Maltose [boundary] <=> Maltose [cytosol]. t_Maltose, no gene assigned.
- Niacin [boundary] <=> Niacin [cytosol]. t_Niacin, no gene assigned.
- Ornithine [boundary] <=> Ornithine [cytosol]. t_Ornithine, no gene assigned.
- PPi [boundary] <=> PPi [cytosol]. t_PPi, no gene assigned.
- Pyridoxol [boundary] <=> Pyridoxol [cytosol]. t_Pyridoxol, no gene assigned.
- XAN [boundary] <=> XAN [cytosol]. t_XAN, no gene assigned.
- 1,3-Propanediol [boundary] <=> 1,3-Propanediol [cytosol]. t_1,3Propanediol, no gene assigned.
- 5'-Deoxyadenosine [boundary] <=> 5'-Deoxyadenosine [cytosol]. t_5Deoxyadenosine, no gene assigned.
- Acetoacetate [boundary] <=> Acetoacetate [cytosol]. t_Acetoacetate, no gene assigned.
- Calomide [boundary] <=> Calomide [cytosol]. t_Calomide, no gene assigned.
- Cbl [boundary] <=> Cbl [cytosol]. t_Cbl, no gene assigned.
- Citrate [boundary] <=> Citrate [cytosol]. t_Citrate, no gene assigned.
- Cys-Gly [boundary] <=> Cys-Gly [cytosol]. t_CysGly, no gene assigned.
- Dulcose [boundary] <=> Dulcose [cytosol]. t_Dulcose, no gene assigned.
- Glycine [boundary] <=> Glycine [cytosol]. t_Glycine, no gene assigned.
- Glycolaldehyde [boundary] <=> Glycolaldehyde [cytosol]. t_Glycolaldehyde, no gene assigned.
- L-Proline [boundary] <=> L-Proline [cytosol]. t_LProline, no gene assigned.
- Maltohexaose [boundary] <=> Maltohexaose [cytosol]. t_Maltohexaose, no gene assigned.
- Methanol [boundary] <=> Methanol [cytosol]. t_Methanol, no gene assigned.
- N-Acetyl-D-glucosamine [boundary] <=> N-Acetyl-D-glucosamine [cytosol]. t_NAcetylDglucosamine, no gene assigned.
- PM [boundary] <=> PM [cytosol]. t_PM, no gene assigned.
- Putrescine [boundary] <=> Putrescine [cytosol]. t_Putrescine, no gene assigned.
- Pyridoxal [boundary] <=> Pyridoxal [cytosol]. t_Pyridoxal, no gene assigned.
- Riboflavin [boundary] <=> Riboflavin [cytosol]. t_Riboflavin, no gene assigned.
- Sorbitol [boundary] <=> Sorbitol [cytosol]. t_Sorbitol, no gene assigned.
- Spermidine [boundary] <=> Spermidine [cytosol]. t_Spermidine, no gene assigned.
- Sucrose [boundary] <=> Sucrose [cytosol]. t_Sucrose, no gene assigned.
- Thiamin [boundary] <=> Thiamin [cytosol]. t_Thiamin, no gene assigned.
- Thyminose [boundary] <=> Thyminose [cytosol]. t_Thyminose, no gene assigned.
- Uracil [boundary] <=> Uracil [cytosol]. t_Uracil, no gene assigned.
- Uridine [boundary] <=> Uridine [cytosol]. t_Uridine, no gene assigned.
- Mn2+ [boundary] <=> Mn2+ [cytosol]. t_Mn2+, no gene assigned.
- Formaldehyde [boundary] <=> Formaldehyde [cytosol]. t_Formaldehyde, no gene assigned.
- Fumarate [boundary] <=> Fumarate [cytosol]. t_Fumarate, no gene assigned.
- Oxidized glutathione [boundary] <=> Oxidized glutathione [cytosol]. t_Oxidized glutathione, no gene assigned.
- Adenine [boundary] <=> Adenine [cytosol]. t_Adenine, no gene assigned.
- Nicotinamide [boundary] <=> Nicotinamide [cytosol]. t_Nicotinamide, no gene assigned.
- Co2+ [boundary] <=> Co2+ [cytosol]. t_Co2+, no gene assigned.
- D-Glutamate [boundary] <=> D-Glutamate [cytosol]. t_D-Glutamate, no gene assigned.
- Chorismate [boundary] <=> Chorismate [cytosol]. t_Chorismate, no gene assigned.
- Folate [boundary] <=> Folate [cytosol]. t_Folate, no gene assigned.
- N-Acetyl-D-mannosamine [boundary] <=> N-Acetyl-D-mannosamine [cytosol]. t_N-Acetyl-D-mannosamine, no gene assigned.
- Siroheme [boundary] <=> Siroheme [cytosol]. t_Siroheme, no gene assigned.
- Menaquinone 7 [boundary] <=> Menaquinone 7 [cytosol]. t_Menaquinone 7, no gene assigned.
- NADH [cytosol] + 5 H+ [cytosol] + Menaquinone 7 [cytosol] => NAD [cytosol] + mql7 [cytosol] + 4 H+ [extracellularC]. NADH dehydrogenase (menaquinone-7 & 4 protons) (EC 1.6.5.3), no gene assigned.
- NADH [cytosol] + 3 H+ [cytosol] + Menaquinone 7 [cytosol] => NAD [cytosol] + mql7 [cytosol] + 2 H+ [extracellularC]. NADH dehydrogenase (Menaquinone 7 & 2 protons), no gene assigned.
- 2-Demethylmenaquinone 8 [boundary] <=> 2-Demethylmenaquinone 8 [cytosol]. t_2-Demethylmenaquinone 8, no gene assigned.
- NADH [cytosol] + 2-Demethylmenaquinone 8 [cytosol] + H+ [extracellularC] => NAD [cytosol] + 2-Demethylmenaquinol 8 [cytosol]. NADH dehydrogenase (demethylmenaquinone-8 & 3 protons) (periplasm) (EC 1.6.5.3), no gene assigned.
- NADH [cytosol] + 3.8 H+ [cytosol] + 2-Demethylmenaquinone 8 [cytosol] => NAD [cytosol] + 2-Demethylmenaquinol 8 [cytosol] + 2.8 H+ [extracellularC]. NADH dehydrogenase (demethylmenaquinone-8 & 2.8 protons) (EC 1.6.5.3), no gene assigned.
- Menaquinone 8 [boundary] <=> Menaquinone 8 [cytosol]. t_Menaquinone 8, no gene assigned.
- NADH [cytosol] + 4 H+ [cytosol] + Menaquinone 8 [cytosol] => NAD [cytosol] + Menaquinol 8 [cytosol] + 3 H+ [extracellularC]. NADH dehydrogenase (menaquinone-8 & 3 protons) (periplasm) (EC 1.6.5.3), no gene assigned.
- NADH [cytosol] + 3 H+ [cytosol] + Menaquinone 8 [cytosol] => NAD [cytosol] + Menaquinol 8 [cytosol] + 2 H+ [extracellularC]. NADH dehydrogenase (menaquinone-8 & 2 protons) (EC 1.6.5.3), no gene assigned.
- Ubiquinone-8 [boundary] <=> Ubiquinone-8 [cytosol]. t_Ubiquinone-8, no gene assigned.
- 2-Oxobutyrate [boundary] <=> 2-Oxobutyrate [cytosol]. t_2-Oxobutyrate, no gene assigned.
- 3MOP [boundary] <=> 3MOP [cytosol]. t_3MOP, no gene assigned.
- ABEE [boundary] <=> ABEE [cytosol]. t_ABEE, no gene assigned.
- Neu5Ac [boundary] <=> Neu5Ac [cytosol]. t_Neu5Ac, no gene assigned.
- Glycerol-3-phosphate [boundary] <=> Glycerol-3-phosphate [cytosol]. t_Glycerol-3-phosphate, no gene assigned.
- H+ [boundary] <=> H+ [cytosol]. t_H+, no gene assigned.
- indol [boundary] <=> indol [cytosol]. t_indol, no gene assigned.
- Nicotinamide ribonucleotide [boundary] <=> Nicotinamide ribonucleotide [cytosol]. t_Nicotinamide ribonucleotide, no gene assigned.
- PAN [boundary] <=> PAN [cytosol]. t_PAN, no gene assigned.
- Pyridoxal phosphate [boundary] <=> Pyridoxal phosphate [cytosol]. t_Pyridoxal phosphate, no gene assigned.
- Zn2+ [boundary] <=> Zn2+ [cytosol]. t_Zn2+, no gene assigned.
- 1,2-Diacyl-sn-glycerol dioctadecanoyl [boundary] <=> 1,2-Diacyl-sn-glycerol dioctadecanoyl [cytosol]. t_1,2-Diacyl-sn-glycerol dioctadecanoyl, no gene assigned.
- meso-2,6-Diaminopimelate [boundary] <=> meso-2,6-Diaminopimelate [cytosol]. t_meso-2,6-Diaminopimelate, no gene assigned.
- L-Serine [boundary] <=> L-Serine [cytosol]. t_L-Serine, no gene assigned.
- D-Fructose [boundary] <=> D-Fructose [cytosol]. t_D-Fructose, no gene assigned.
- D-Mannose [boundary] <=> D-Mannose [cytosol]. t_D-Mannose, no gene assigned.
- L-Rhamnose [boundary] <=> L-Rhamnose [cytosol]. t_L-Rhamnose, no gene assigned.
- beta D-Galactose [boundary] <=> beta D-Galactose [cytosol]. t_beta D-Galactose, no gene assigned.
- L-Fucose [boundary] <=> L-Fucose [cytosol]. t_L-Fucose, no gene assigned.
- Arabinan [boundary] <=> Arabinan [cytosol]. t_Arabinan, no gene assigned.
- Starch [boundary] <=> Starch [cytosol]. t_Starch, no gene assigned.
- Melibiose [boundary] <=> Melibiose [cytosol]. t_Melibiose, no gene assigned.
- Amylose [boundary] <=> Amylose [cytosol]. t_Amylose, no gene assigned.
- Melitose [boundary] <=> Melitose [cytosol]. t_Raffinose_Melitose, no gene assigned.
- Isovaleric acid [boundary] <=> Isovaleric acid [cytosol]. t_Isovaleric_acid, no gene assigned.
- H2O2 [boundary] <=> H2O2 [cytosol]. t_H2O2, no gene assigned.
- NADH [cytosol] + 4 H+ [cytosol] + Ubiquinone-8 [cytosol] => NAD [cytosol] + Ubiquinol-8 [cytosol] + 3 H+ [extracellularC]. NADH dehydrogenase (ubiquinone-8 & 3 protons) (periplasm) (EC 1.6.5.3), no gene assigned.
- QH2 [cytosol] => Q [cytosol] + 2 H+ [extracellularC]. NADH:ubiquinone oxidoreductase (EC 1.6.5.3, 1.6.99.3), no gene assigned.
- NADH [cytosol] + 5 H+ [cytosol] + Ubiquinone-8 [cytosol] => NAD [cytosol] + Ubiquinol-8 [cytosol] + 4 H+ [extracellularC]. NADH dehydrogenase (ubiquinone-8 & 4 protons) (EC 1.6.5.3), no gene assigned.
- NADH [cytosol] + 5 H+ [cytosol] + methylmenaquinone 7 [cytosol] => NAD [cytosol] + methymenaquinol 7 [cytosol] + 4 H+ [extracellularC]. NADH dehydrogenase (methylmenaquinone-7 & 4 protons) (EC 1.6.5.3), no gene assigned.
- NADH [cytosol] + 4.5 H+ [cytosol] + Ubiquinone-8 [cytosol] => NAD [cytosol] + Ubiquinol-8 [cytosol] + 3.5 H+ [extracellularC]. NADH dehydrogenase (ubiquinone-8 & 3.5 protons) (EC 1.6.5.3), no gene assigned.
- Sulfite [boundary] <=> Sulfite [cytosol]. t_Sulfite, no gene assigned.